One subsystem of Haecon_GEMv0.2 (haecon-GEM), a genome-scale metabolic model of Haemonchus contortus: 12 reactions and 11 genes.

1. MAR04079, EC 1.2.1.3
   3-amino-propanal + H2O + NADP+ → beta-alanine + 2 H+ + NADPH  (cytosol)
   Genes: V3C99_001141 or V3C99_001712 or V3C99_013685 or V3C99_016653

2. L-aspartate 1-carboxy-lyase (beta-alanine-forming), EC 4.1.1.11, 4.1.1.15
   aspartate + H+ → beta-alanine + CO2  (cytosol)
   Genes: V3C99_002357
   Evidence: PMID 10411630, 12887686, 1516767, 2878977, 6387051, 6707648

3. beta-alanine:2-oxoglutarate aminotransferase, EC 2.6.1.55, 2.6.1.19
   3-oxopropanoate + glutamate ⇌ AKG + beta-alanine  (mitochondria)
   Genes: V3C99_008139
   Evidence: PMID 10447691, 23842, 3113494, 3132542, 4154214, 4719123, 7851425

4. 3-ureidopropanoate amidohydrolase, EC 3.5.1.6
   3-ureidopropionate + H+ + H2O → beta-alanine + CO2 + NH3  (cytosol)
   Genes: V3C99_013517
   Evidence: PMID 10542323, 15638804, 3678231

5. Nalpha-(beta-alanyl)-L-histidine hydrolase, EC 3.4.13.3, 3.4.13.20
   carnosine + H2O → beta-alanine + histidine  (cytosol)
   Genes: V3C99_017660
   Evidence: PMID 2334521, 4026801

6. 4-aminobutanal:NAD+ 1-oxidoreductase, EC 1.2.1.3, 1.2.1.19
   4-aminobutanal + H2O + NAD+ → 4-aminobutyrate + 2 H+ + NADH  (mitochondria)
   Genes: V3C99_001141 or V3C99_001712 or V3C99_013685 or V3C99_016653
   Evidence: PMID 2925663, 8155713, 8269919, 8786138, 9417993

7. 3-Hydroxypropionyl-CoA hydro-lyase, EC 4.2.1.17
   acrylyl-CoA + H2O ⇌ 3-hydroxypropionyl-CoA  (mitochondria)
   Genes: V3C99_004001
   Evidence: PMID 10671535

8. spermidine:(acceptor) oxidoreductase
   H2O + O2 + spermidine → 1,3-diaminopropane + 4-aminobutanal + H2O2  (cytosol)

9. 4-aminobutanal:NAD+ 1-oxidoreductase, EC 1.2.1.19
   4-aminobutanal + H2O + NAD+ → 4-aminobutyrate + 2 H+ + NADH  (cytosol)
   Genes: V3C99_001141

10. MAR07993, EC 1.2.1.3
   3-amino-propanal + H2O + NAD+ → beta-alanine + 2 H+ + NADH  (cytosol)
   Genes: V3C99_001141 or V3C99_001712 or V3C99_013685 or V3C99_016653

11. 3-Hydroxyisobutyryl-Coenzyme A Hydrolase, EC 3.1.2.4
   H2O + 3-hydroxypropionyl-CoA → CoA + H+ + hydracrylate  (cytosol)
   Genes: V3C99_000787
   Evidence: PMID 8824301

12. Beta-Aminopropion Aldehyde:NAD+ Oxidoreductase, Mitochondrial, EC 1.5.1.12
   H2O + NAD+ + 3-amino-propanal → beta-alanine + 2 H+ + NADH  (mitochondria)
   Genes: V3C99_012772 or V3C99_013685

Genes: V3C99_001141, V3C99_001712, V3C99_013685, V3C99_016653, V3C99_002357, V3C99_008139, V3C99_013517, V3C99_017660, V3C99_004001, V3C99_000787, V3C99_012772

Subsystem: Beta-alanine metabolism